Organism: Yoonia sediminilitoris. Proteins placed by automatic annotation (unreviewed entries).

Sub-pathway: XMP from xanthine
Step 1 of 1: xanthine phosphoribosyltransferase (EC 2.4.2.22); hypoxanthine phosphoribosyltransferase (EC 2.4.2.8). Genes: gpt (C8N45_101901, A0A2T6KS08)
  XMP + diphosphate = xanthine + 5-phospho-alpha-D-ribose 1-diphosphate [RHEA:10800]
  GMP + diphosphate = guanine + 5-phospho-alpha-D-ribose 1-diphosphate [RHEA:25424]
  IMP + diphosphate = hypoxanthine + 5-phospho-alpha-D-ribose 1-diphosphate [RHEA:17973]

Pathway: XMP biosynthesis via salvage pathway (purine metabolism) in Yoonia sediminilitoris.
